Pyridoxal 5'-phosphate salvage in Marinicauda pacifica

Class: Cofactor metabolism. Proteins placed by automatic annotation (unreviewed entries).

Sub-pathway: pyridoxal 5'-phosphate from pyridoxine 5'-phosphate
Step 1 of 1: pyridoxal 5'-phosphate synthase (EC 1.4.3.5). Genes: pdxH (E5162_00980, A0A4S2HD40)
  pyridoxine 5'-phosphate + O2 = pyridoxal 5'-phosphate + H2O2 [RHEA:15149]
  pyridoxamine 5'-phosphate + O2 + H2O = pyridoxal 5'-phosphate + H2O2 + NH4(+) [RHEA:15817]
